Starch and sucrose metabolism - Burkholderia latens
KEGG pathway blat00500
Organism: Burkholderia latens (Prokaryotes > Bacteria > Betaproteobacteria > Burkholderia)
Genes are placed on KEGG's reference pathway by orthology. The organism may not use every step.
Class: Metabolism > Carbohydrate metabolism

## Trehalose biosynthesis, D-glucose-1P => trehalose (module M00565, partly present)
1. D-Glucose 1-phosphate => ADP-glucose. Reaction R00948. No gene is listed for this step.
2. ADP-glucose => Amylose. Reaction R02421. No gene is listed for this step.
3. Amylose <=> Starch (R02110, EC 2.4.1.18). Catalysed by 1,4-alpha-glucan branching enzyme: WK25_16455.
4. Starch => Maltodextrin. Starch + n H2O <=> (n+1) Maltodextrin (R11261, EC 3.2.1.68). Catalysed by isoamylase: WK25_16460.
5. Maltodextrin <=> 1-alpha-D-[(1->4)-alpha-D-Glucosyl](n-1)-alpha-D-glucopyranoside (R01824, EC 5.4.99.15). Catalysed by (1->4)-alpha-D-glucan 1-alpha-D-glucosylmutase: WK25_16475.
6. 1-alpha-D-[(1->4)-alpha-D-Glucosyl](n-1)-alpha-D-glucopyranoside => alpha,alpha-Trehalose. 1-alpha-D-[(1->4)-alpha-D-Glucosyl](n-1)-alpha-D-glucopyranoside + H2O <=> alpha,alpha-Trehalose + Maltodextrin (R11256, EC 3.2.1.141). Catalysed by maltooligosyltrehalose trehalohydrolase: WK25_16465.

## Further reactions
- D-Glucose 1-phosphate => UDP-glucose. UTP + D-Glucose 1-phosphate <=> Diphosphate + UDP-glucose (R00289, EC 2.7.7.9). Catalysed by UTP--glucose-1-phosphate uridylyltransferase: WK25_07025, WK25_18705, WK25_22450.
- Starch => D-Glucose 1-phosphate. Starch + Orthophosphate <=> Amylose + D-Glucose 1-phosphate (R02111, EC 2.4.1.1). Catalysed by 4-alpha-glucanotransferase: WK25_16470.
- D-Glucose 1-phosphate <=> D-Glucose 6-phosphate (R08639, EC 5.4.2.2). Catalysed by phosphomannomutase / phosphoglucomutase: WK25_04185.
- D-Glucose => D-Glucose 6-phosphate. ATP + D-Glucose <=> ADP + D-Glucose 6-phosphate (R00299, EC 2.7.1.2). Catalysed by glucokinase: WK25_04500.
- alpha,alpha-Trehalose => D-Glucose. alpha,alpha-Trehalose + H2O <=> 2 D-Glucose (R00010, EC 3.2.1.28). Catalysed by alpha,alpha-trehalase: treA (WK25_26615).
- D-Glucose 6-phosphate <=> D-Fructose 6-phosphate (R00771, EC 5.3.1.9). Catalysed by glucose-6-phosphate isomerase: WK25_09315.
- UDP-glucose + D-Glucose 6-phosphate => alpha,alpha'-Trehalose 6-phosphate. UDP-glucose + alpha-D-Glucose 6-phosphate <=> UDP + alpha,alpha'-Trehalose 6-phosphate (R02737, EC 2.4.1.15). Catalysed by trehalose 6-phosphate synthase: WK25_05520, WK25_11600, WK25_24755.
- alpha,alpha'-Trehalose 6-phosphate => alpha,alpha-Trehalose. alpha,alpha'-Trehalose 6-phosphate + H2O <=> alpha,alpha-Trehalose + Orthophosphate (R02778, EC 3.1.3.12). Catalysed by trehalose 6-phosphate phosphatase: WK25_05515.
- alpha-Maltose 1-phosphate => Amylose. alpha-Maltose 1-phosphate + Amylose(n) <=> Orthophosphate + Amylose(n+2) (R09994, EC 2.4.99.16). Catalysed by starch synthase (maltosyl-transferring): WK25_16445.
- Cellobiose => D-Glucose. Cellobiose + H2O <=> 2 D-Glucose (R00306, EC 3.2.1.21). Catalysed by beta-glucosidase: WK25_23445.
- Cellodextrin => Cellobiose + D-Glucose. Cellodextrin + (n-2) H2O <=> (n-2) D-Glucose + Cellobiose (R02887, EC 3.2.1.21). Catalysed by beta-glucosidase: WK25_23445.
- Starch <=> Dextrin + Maltose (R02112, EC 3.2.1.1). Catalysed by maltose alpha-D-glucosyltransferase / alpha-amylase: WK25_16450.
- Maltose => D-Glucose. Maltose + H2O <=> 2 D-Glucose (R00028, EC 3.2.1.20). Catalysed by alpha-glucosidase: WK25_23320.
- Maltose <=> alpha,alpha-Trehalose (R01557, EC 5.4.99.16). Catalysed by maltose alpha-D-glucosyltransferase / alpha-amylase: WK25_16450.
- Maltose => D-Glucose + Amylose. Amylose + n D-Glucose <=> n Maltose (R05196, EC 2.4.1.25). Catalysed by 4-alpha-glucanotransferase: WK25_16470.
- Maltodextrin => Maltose. Maltodextrin + H2O <=> Maltose (R11262, EC 3.2.1.1). Catalysed by maltose alpha-D-glucosyltransferase / alpha-amylase: WK25_16450.
- Sucrose => D-Glucose + D-Fructose. Sucrose + H2O <=> D-Fructose + D-Glucose (R00801, EC 3.2.1.20). Catalysed by alpha-glucosidase: WK25_23320.
- D-Fructose => D-Fructose 6-phosphate. ATP + D-Fructose <=> ADP + D-Fructose 6-phosphate (R00760, EC 2.7.1.4). Catalysed by fructokinase: WK25_07605, WK25_12590, WK25_14400.
- Sucrose => Levan + D-Glucose. D-Glucose + Levan <=> Sucrose + Levan (R05140, EC 2.4.1.10). Catalysed by levansucrase: WK25_23835.
- UDP-glucose => Cellulose. UDP-glucose + Cellulose <=> UDP + Cellulose (R02889, EC 2.4.1.12). Catalysed by cellulose synthase (UDP-forming): WK25_06745.
- beta-D-Glucoside => D-Glucose. beta-D-Glucoside + H2O <=> D-Glucose + ROH (R03527, EC 3.2.1.21). Catalysed by beta-glucosidase: WK25_23445.
